Organism: Podilymbus podiceps. Proteins placed by automatic annotation (unreviewed entries).

Other members. Genes: Pts (PODPOD_R05287, A0A7L0TCL4)

Pathway: tetrahydrobiopterin biosynthesis (cofactor biosynthesis) in Podilymbus podiceps.
